A KEGG organism pathway
Organism: Methanosarcina sediminis Mfa9
Projected from a reference pathway through KEGG orthologs, so not all of it need apply to this organism.
Only part of this genome's gene assignments is listed here.

## Reaction sequence 1 (genes listed for only part of it)
1) D-Fructose 6-phosphate <=> D-arabino-Hex-3-ulose 6-phosphate. D-arabino-Hex-3-ulose 6-phosphate <=> D-Fructose 6-phosphate (R05339, EC 5.3.1.27). Catalysed by 3-hexulose-6-phosphate synthase / 6-phospho-3-hexuloisomerase: hxlA (ACSAZK_08875).
2) D-arabino-Hex-3-ulose 6-phosphate <=> D-Ribulose 5-phosphate. D-Ribulose 5-phosphate + Formaldehyde <=> D-arabino-Hex-3-ulose 6-phosphate (R05338, EC 4.1.2.43). Catalysed by 3-hexulose-6-phosphate synthase / 6-phospho-3-hexuloisomerase: hxlA.
3) D-Ribulose 5-phosphate <=> D-Ribose 5-phosphate. Reaction R01056.

## Further reactions
  D-Fructose 1,6-bisphosphate => D-Fructose 6-phosphate. D-Fructose 1,6-bisphosphate + H2O <=> D-Fructose 6-phosphate + Orthophosphate (R00762, EC 3.1.3.11). Catalysed by fructose-1,6-bisphosphatase II: glpX (ACSAZK_14340).
  alpha-D-Ribose 1-phosphate <=> D-Ribose 5-phosphate (R01057, EC 5.4.2.2). Catalysed by phosphomannomutase / phosphoglucomutase: glmM (ACSAZK_11065).

This pathway is Pentose phosphate pathway - Methanosarcina sediminis Mfa9.
KEGG pathway msds00030
Class: Metabolism > Carbohydrate metabolism

The pentose phosphate pathway is a process of glucose turnover that produces NADPH as reducing equivalents and pentoses as essential parts of nucleotides. There are two different phases in the pathway. One is irreversible oxidative phase in which glucose-6P is converted to ribulose-5P by oxidative decarboxylation, and NADPH is generated. The other is reversible non-oxidative phase in which phosphorylated sugars are interconverted to generate xylulose-5P, ribulose-5P, and ribose-5P. Phosphoribosyl pyrophosphate (PRPP) formed from ribose-5P is an activated compound used in the biosynthesis of histidine and purine/pyrimidine nucleotides. This pathway map also shows the Entner-Doudoroff pathway where 6-P-gluconate is dehydrated and then cleaved into pyruvate and glyceraldehyde-3P.
